Organism: Lonicera japonica
Source: MapMan bin assignment (PLAZA 5.0)

Genes assigned to this bin (1):
- Lj9A592T69

MapMan bin: RNA processing > RNA surveillance > exosome complex > EXO9 core complex > component RRP41
Identifier: 16.4.1.1.2
Parent bin: RNA processing > RNA surveillance > exosome complex > EXO9 core complex
